D-alanine biosynthesis in Halothiobacillus diazotrophicus

Class: Amino-acid biosynthesis. Proteins placed by automatic annotation (unreviewed entries).

Sub-pathway: D-alanine from L-alanine
Step 1 of 1: alanine racemase (EC 5.1.1.1). Genes: A9404_00045 (A0A191ZDP1), A9404_08980 (A0A191ZI23)
  L-alanine = D-alanine [RHEA:20249]
